Organism: Cinara cedri. Proteins placed by automatic annotation (unreviewed entries).

Member: carnitine O-palmitoyltransferase (EC 2.3.1.21). Genes: CINCED_3A004239 (A0A5E4MKV4)
  (R)-carnitine + hexadecanoyl-CoA = O-hexadecanoyl-(R)-carnitine + CoA [RHEA:12661]
Member: enoyl-CoA hydratase (EC 4.2.1.17); 3-hydroxyacyl-CoA dehydrogenase (EC 1.1.1.35); long-chain-3-hydroxyacyl-CoA dehydrogenase (EC 1.1.1.211). Genes: CINCED_3A015654 (A0A5E4NDG9)
  a (3S)-3-hydroxyacyl-CoA = a (2E)-enoyl-CoA + H2O [RHEA:16105]
  a (3S)-3-hydroxyacyl-CoA + NAD(+) = a 3-oxoacyl-CoA + NADH + H(+) [RHEA:22432]
  a 4-saturated-(3S)-3-hydroxyacyl-CoA = a (3E)-enoyl-CoA + H2O [RHEA:20724]
  (3S)-hydroxyhexadecanoyl-CoA + NAD(+) = 3-oxohexadecanoyl-CoA + NADH + H(+) [RHEA:31159]
  (3S)-hydroxydecanoyl-CoA + NAD(+) = 3-oxodecanoyl-CoA + NADH + H(+) [RHEA:31187]
  (3S)-hydroxyhexadecanoyl-CoA = (2E)-hexadecenoyl-CoA + H2O [RHEA:31163]
  (3S)-hydroxyoctanoyl-CoA + NAD(+) = 3-oxooctanoyl-CoA + NADH + H(+) [RHEA:31195]
  (3S)-3-hydroxydodecanoyl-CoA + NAD(+) = 3-oxododecanoyl-CoA + NADH + H(+) [RHEA:31179]
  (3S)-hydroxytetradecanoyl-CoA + NAD(+) = 3-oxotetradecanoyl-CoA + NADH + H(+) [RHEA:31167]
  (3S)-hydroxyoctanoyl-CoA = (2E)-octenoyl-CoA + H2O [RHEA:31199]
  (3S)-3-hydroxydodecanoyl-CoA = (2E)-dodecenoyl-CoA + H2O [RHEA:31075]
  a long-chain (3S)-3-hydroxy fatty acyl-CoA + NAD(+) = a long-chain 3-oxo-fatty acyl-CoA + NADH + H(+) [RHEA:52656]
  1'-[1,2-di-(9Z,12Z-octadecadienoyl)-sn-glycero-3-phospho]-3'-[1-(9Z,12Z-octadecadienoyl)-sn-glycero-3-phospho]-glycerol + hexadecanoyl-CoA = 1'-[1,2-di-(9Z,12Z-octadecadienoyl)-sn-glycero-3-phospho]-3'-[1-(9Z,12Z-octadecadienoyl)-2-hexadecanoyl-sn-glycero-3-phospho]-glycerol + CoA [RHEA:43680]
  1'-[1,2-di-(9Z,12Z-octadecadienoyl)-sn-glycero-3-phospho]-3'-[1-(9Z,12Z-octadecadienoyl)-sn-glycero-3-phospho]-glycerol + (9Z)-octadecenoyl-CoA = 1'-[1,2-di-(9Z,12Z-octadecadienoyl)-sn-glycero-3-phospho]-3'-[1-(9Z,12Z-octadecadienoyl)-2-(9Z-octadecenoyl)-sn-glycero-3-phospho]-glycerol + CoA [RHEA:43676]
  1'-[1,2-di-(9Z,12Z-octadecadienoyl)-sn-glycero-3-phospho]-3'-[1-(9Z,12Z-octadecadienoyl)-sn-glycero-3-phospho]-glycerol + (9Z,12Z)-octadecadienoyl-CoA = 1',3'-bis-[1,2-di-(9Z,12Z-octadecadienoyl)-sn-glycero-3-phospho]-glycerol + CoA [RHEA:43672]
Member. Genes: CINCED_3A020268 (A0A5E4MVI2)
  4,8-dimethylnonanoyl-CoA + (R)-carnitine = O-4,8-dimethylnonanoyl-(R)-carnitine + CoA [RHEA:44860]
Member. Genes: CINCED_3A024224 (A0A5E4MDJ5)
  (3E,5Z,8Z,11Z,14Z)-eicosapentaenoyl-CoA = (2E,4E,8Z,11Z,14Z)-eicosapentaenoyl-CoA [RHEA:45224]
  (3E,5Z)-octadienoyl-CoA = (2E,4E)-octadienoyl-CoA [RHEA:45244]
Member. Genes: CINCED_3A024224 (A0A5E4MBL9)
  (3E,5Z)-octadienoyl-CoA = (2E,4E)-octadienoyl-CoA [RHEA:45244]
  (3E,5Z,8Z,11Z,14Z)-eicosapentaenoyl-CoA = (2E,4E,8Z,11Z,14Z)-eicosapentaenoyl-CoA [RHEA:45224]
Other members. Genes: CINCED_3A018483 (A0A5E4N7P6)

Pathway: fatty acid beta-oxidation (lipid metabolism) in Cinara cedri.
